MapMan bin: Vesicle trafficking > endocytic trafficking > Retromer-mediated protein recycling > Retromer complex
Species: Physcomitrium patens
Database: MapMan bin assignment (PLAZA 5.0)
Identifier: 22.4.2.1
Parent bin: Vesicle trafficking > endocytic trafficking > Retromer-mediated protein recycling
Child terms with annotated genes: Vesicle trafficking > endocytic trafficking > Retromer-mediated protein recycling > Retromer complex > component VPS35 (2); Vesicle trafficking > endocytic trafficking > Retromer-mediated protein recycling > Retromer complex > component VPS29 (2); Vesicle trafficking > endocytic trafficking > Retromer-mediated protein recycling > Retromer complex > component VPS26 (3); Vesicle trafficking > endocytic trafficking > Retromer-mediated protein recycling > Retromer complex > component VPS26c (2)

Vesicle trafficking > endocytic trafficking > Retromer-mediated protein recycling > Retromer complex > component VPS35 (2):
LOC112278697, LOC112294528

Vesicle trafficking > endocytic trafficking > Retromer-mediated protein recycling > Retromer complex > component VPS29 (2):
LOC112288925 LOC112284197

Vesicle trafficking > endocytic trafficking > Retromer-mediated protein recycling > Retromer complex > component VPS26 (3):
- LOC112274149 (vacuolar protein sorting-associated protein 26A)
- LOC112274718 (vacuolar protein sorting-associated protein 26A)
- LOC112296058 (vacuolar protein sorting-associated protein 26B)

Vesicle trafficking > endocytic trafficking > Retromer-mediated protein recycling > Retromer complex > component VPS26c (2):
LOC112276168, LOC112290675
